# Tryptophan metabolism - Pseudomonas wenzhouensis
KEGG pathway pwz00380
Organism: Pseudomonas wenzhouensis (Prokaryotes > Bacteria > other Gammaproteobacteria > Pseudomonas)
Genes are placed on KEGG's reference pathway by orthology. The organism may not use every step.
Class: Metabolism > Amino acid metabolism

Reactions
3-Hydroxyanthranilate => Cinnavalininate. 2 3-Hydroxyanthranilate + 4 Oxygen <=> Cinnavalininate + 2 Superoxide + 2 Hydrogen peroxide + 2 H+ (R02670, EC 1.11.1.21). Catalysed by catalase-peroxidase: katG (J7655_13145), katG (J7655_18230).
Indole-3-acetaldehyde => Indole-3-acetate. Indole-3-acetaldehyde + NAD+ + H2O <=> Indole-3-acetate + NADH + H+ (R02678, EC 1.2.1.3). Catalysed by aldehyde dehydrogenase (NAD+): J7655_09480.
(Indol-3-yl)acetamide => Indole-3-acetate. (Indol-3-yl)acetamide + H2O <=> Indole-3-acetate + Ammonia (R03096, EC 3.5.1.4). Catalysed by amidase: J7655_13685.
2-Oxoadipate => Glutaryl-CoA. 2-Oxoadipate + CoA + NAD+ <=> Glutaryl-CoA + CO2 + NADH + H+ (R01933, EC 1.2.1.-). Catalysed by dihydrolipoyl dehydrogenase: lpdA (J7655_11630); 2-oxoglutarate dehydrogenase E2 component (dihydrolipoamide succinyltransferase): odhB (J7655_11635).
Glutaryl-CoA => Crotonoyl-CoA. Glutaryl-CoA + Electron-transferring flavoprotein <=> Crotonoyl-CoA + Reduced electron-transferring flavoprotein + CO2 (R02488, EC 1.3.8.6). Catalysed by glutaryl-CoA dehydrogenase: J7655_00100.
Crotonoyl-CoA => (S)-3-Hydroxybutanoyl-CoA. (S)-3-Hydroxybutanoyl-CoA <=> Crotonoyl-CoA + H2O (R03026, EC 4.2.1.17). Catalysed by 3-hydroxyacyl-CoA dehydrogenase / enoyl-CoA hydratase / 3-hydroxybutyryl-CoA epimerase: J7655_12040; 3-hydroxyacyl-CoA dehydrogenase / enoyl-CoA hydratase / 3-hydroxybutyryl-CoA epimerase / enoyl-CoA isomerase: fadB (J7655_14020).
(S)-3-Hydroxybutanoyl-CoA => Acetoacetyl-CoA. (S)-3-Hydroxybutanoyl-CoA + NAD+ <=> Acetoacetyl-CoA + NADH + H+ (R01975, EC 1.1.1.35). Catalysed by 3-hydroxyacyl-CoA dehydrogenase / enoyl-CoA hydratase / 3-hydroxybutyryl-CoA epimerase: J7655_12040; 3-hydroxyacyl-CoA dehydrogenase / enoyl-CoA hydratase / 3-hydroxybutyryl-CoA epimerase / enoyl-CoA isomerase: fadB.
Acetoacetyl-CoA => Acetyl-CoA. 2 Acetyl-CoA <=> CoA + Acetoacetyl-CoA (R00238, EC 2.3.1.9). Catalysed by acetyl-CoA C-acetyltransferase: J7655_05090, J7655_10255, J7655_12045, J7655_16935, J7655_17670.
5-Hydroxyindoleacetaldehyde => 5-Hydroxyindoleacetate. 5-Hydroxyindoleacetaldehyde + NAD+ + H2O <=> 5-Hydroxyindoleacetate + H+ + NADH (R04903, EC 1.2.1.3). Catalysed by aldehyde dehydrogenase (NAD+): J7655_09480.
